TRAPPC11: predicted functional interactions
Reactome functional interaction network. Organism: Homo sapiens.

- TRAPPC11 has a predicted functional interaction (classifier score) with SEC24B (0.91), TRAPPC3L (0.96).